L-cysteine biosynthesis in Puniceicoccus vermicola

Class: Amino-acid biosynthesis. Proteins placed by automatic annotation (unreviewed entries).

Sub-pathway: L-cysteine from L-serine
Step 1 of 2: serine O-acetyltransferase (EC 2.3.1.30). Genes: cysE (H5P30_05895, A0A7X1AWS0)
  L-serine + acetyl-CoA = O-acetyl-L-serine + CoA [RHEA:24560]
